PlantSEED subsystem: Tocopherols and tocotrienols (vitamin E)

Organism: Linum usitatissimum. PlantSEED functional roles with their genes and reactions; genes were assigned by protein similarity to curated Arabidopsis enzymes.

4-hydroxyphenylpyruvate dioxygenase (EC 1.13.11.27)
  genes: Lus10029820, Lus10020740
  O2 + p-hydroxyphenylpyruvate => CO2 + Homogentisate
Homogentisate phytyltransferase (EC 2.5.1.n8)
  genes: Lus10025472, Lus10006961
  H+ + Homogentisate + Phytyl diphosphate => CO2 + PPi + 2-Methyl-6-phytylquinol
2-methyl-6-phytyl-1,4-benzoquinone methyltransferase, eukaryotic type
  genes: Lus10024832, Lus10018747, Lus10014711, Lus10003095
  S-Adenosyl-L-methionine + 2-Methyl-6-phytylquinol => S-Adenosyl-homocysteine + H+ + 2,3-Dimethyl-5-phytylquinol
2,3-dimethyl-6-phytyl-1,4-benzoquinone cyclase
  genes: Lus10011696, Lus10009501
  2,3-Dimethyl-5-phytylquinol => gamma-Tocopherol
gamma-tocopherol methyltransferase (EC 2.1.1.95)
  genes: Lus10009537, Lus10020357
  S-Adenosyl-L-methionine + gamma-Tocopherol <=> S-Adenosyl-homocysteine + H+ + Vitamin E
2-methyl-6-phytyl-1,4-benzoquinone cyclase
  genes: Lus10011696, Lus10009501
  2-Methyl-6-phytylquinol => delta-Tocopherol
delta-tocopherol methyltransferase (EC 2.1.1.95)
  genes: Lus10009537, Lus10020357
  S-Adenosyl-L-methionine + delta-Tocopherol => S-Adenosyl-homocysteine + H+ + beta-Tocopherol

Class: Cofactors

MetaCyc pathways covered: vitamin E biosynthesis (tocopherols)